Menaquinone biosynthesis in Varunaivibrio sulfuroxidans

Class: Quinol/quinone metabolism. Proteins placed by automatic annotation (unreviewed entries).

Sub-pathway: menaquinol from 1,4-dihydroxy-2-naphthoate
Step 2 of 2: demethylmenaquinone methyltransferase (EC 2.1.1.163); 2-methoxy-6-polyprenyl-1,4-benzoquinol methylase (EC 2.1.1.201). Genes: ubiE (EDD55_101452, A0A4R3JG42)
  a 2-demethylmenaquinol + S-adenosyl-L-methionine = a menaquinol + S-adenosyl-L-homocysteine + H(+) [RHEA:42640]
  a 2-methoxy-6-(all-trans-polyprenyl)benzene-1,4-diol + S-adenosyl-L-methionine = a 5-methoxy-2-methyl-3-(all-trans-polyprenyl)benzene-1,4-diol + S-adenosyl-L-homocysteine + H(+) [RHEA:28286]
